Organism: Punica granatum
Source: MapMan bin assignment (PLAZA 5.0)

Subgroup 1 (2):
PGR044G0184 PGR083G1206

Subgroup 2 (5):
PGR042G0530 PGR042G3480 PGR083G1560 PGR083G1851 PGR142G3126

MapMan bin: RNA biosynthesis > transcriptional regulation > NIN-like  transcription factor superfamily
Identifier: 15.5.6
Parent bin: RNA biosynthesis > transcriptional regulation
Child terms with annotated genes: RNA biosynthesis > transcriptional regulation > NIN-like  transcription factor superfamily > transcription factor (RKD) (2); RNA biosynthesis > transcriptional regulation > NIN-like  transcription factor superfamily > transcription factor (NLP) (5)
